Organism: Rhodovulum sulfidophilum DSM 1374, genome GCF_001633165.1 (Alphaproteobacteria); 11 of 12 orthologous groups of one pathway present.

- ArgJ, Glutamate N-acetyltransferase (ornithine transacetylase) (COG1364; EC 2.3.1.1;EC 2.3.1.35): A6W98_RS03175 (WP_042464456.1, 429 aa)
- ArgB, N-acetylglutamate kinase (COG0548; EC 2.7.2.8): A6W98_RS01035 (WP_231098337.1, 290 aa)
- ArgC, N-acetyl-gamma-glutamylphosphate reductase (COG0002; EC 1.2.1.38): A6W98_RS10835 (WP_042461360.1, 342 aa)
- ArgD, Acetylornithine aminotransferase (COG0160; EC 2.6.1.11): A6W98_RS01765 (WP_042457112.1, 424 aa), A6W98_RS16200 (WP_042463235.1, 432 aa)
- ArgD, Acetylornithine aminotransferase (COG4992; EC 2.6.1.11;EC 2.6.1.17): A6W98_RS08670 (WP_042460355.1, 396 aa)
- ArgE, Acetylornithine deacetylase (COG0624; EC 3.5.1.16): A6W98_RS00380 (WP_042456411.1, 428 aa), A6W98_RS01720 (WP_042457090.1, 382 aa), A6W98_RS02945 (WP_042457696.1, 424 aa), A6W98_RS07420 (WP_042459754.1, 374 aa), A6W98_RS07920 (WP_042464766.1, 416 aa), A6W98_RS08105 (WP_042460083.1, 457 aa), A6W98_RS12855 (WP_042462060.1, 386 aa), A6W98_RS15305 (WP_042462861.1, 388 aa), A6W98_RS16490 (WP_042463344.1, 379 aa)
- CarA, Carbamoylphosphate synthase small subunit (COG0505; EC 6.3.5.5): A6W98_RS10050 (WP_042461043.1, 385 aa)
- CarB, Carbamoylphosphate synthase large subunit (COG0458; EC 6.3.5.5): A6W98_RS07820 (WP_042459954.1, 1097 aa)
- ArgF, Ornithine carbamoyltransferase (COG0078; EC 2.1.3.3): A6W98_RS08665 (WP_042460353.1, 308 aa)
- ArgG, Argininosuccinate synthase (COG0137; EC 6.3.4.5): A6W98_RS03315 (WP_042457892.1, 410 aa)
- ArgH, Argininosuccinate lyase (COG0165; EC 4.3.2.1): A6W98_RS08860 (WP_231098408.1, 471 aa)
Not found in this genome: ArgA (COG1246)

Pathway or system: Arginine biosynthesis.
